Glycosaminoglycan biosynthesis - chondroitin sulfate / dermatan sulfate - Macrosteles quadrilineatus (aster leafhopper)
KEGG pathway mqu00532
Organism: Macrosteles quadrilineatus (aster leafhopper) (Eukaryotes > Animals > Insects > other Insecta)
Genes are placed on KEGG's reference pathway by orthology. The organism may not use every step.
Class: Metabolism > Glycan biosynthesis and metabolism

Glycosaminoglycan biosynthesis, linkage tetrasaccharide (module M00057, complete in this genome):
1) [Protein]-L-serine => (Xyl)1 (Ser)1. UDP-D-xylose + [Protein]-L-serine <=> UDP + G00154 (R05925, EC 2.4.2.26). Catalysed by protein xylosyltransferase: 128987516, 129002387.
2) (Xyl)1 (Ser)1 => (Gal)1 (Xyl)1 (Ser)1. UDP-D-galactose + G00154 <=> UDP + G00155 (R05926, EC 2.4.1.133). Catalysed by xylosylprotein 4-beta-galactosyltransferase: 129005017, 129005281.
3) (Gal)1 (Xyl)1 (Ser)1 => (Gal)2 (Xyl)1 (Ser)1. UDP-D-galactose + G00155 <=> UDP + G00156 (R05927, EC 2.4.1.134). Catalysed by galactosylxylosylprotein 3-beta-galactosyltransferase: 128993435.
4) (Gal)2 (Xyl)1 (Ser)1 => (Gal)2 (GlcA)1 (Xyl)1 (Ser)1. UDP-D-glucuronate + G00156 <=> UDP + G00157 (R05928, EC 2.4.1.135). Catalysed by galactosylgalactosylxylosylprotein 3-beta-glucuronosyltransferase 3: 128986627, 128986723.

Glycosaminoglycan biosynthesis, chondroitin sulfate backbone (module M00058, complete in this genome):
1) (Gal)2 (GlcA)1 (Xyl)1 (Ser)1 => (Gal)2 (GalNAc)1 (GlcA)1 (Xyl)1 (Ser)1. UDP-N-acetyl-D-galactosamine + G00157 <=> UDP + G00158 (R05929, EC 2.4.1.174). Catalysed by chondroitin sulfate N-acetylgalactosaminyltransferase 1/2: Csgalnact (128988075).
2) (Gal)2 (GalNAc)1 (GlcA)1 (Xyl)1 (Ser)1 => (Gal)2 (GalNAc)1 (GlcA)2 (Xyl)1 (Ser)1. UDP-D-glucuronate + G00158 <=> UDP + G00159 (R05931, EC 2.4.1.226). Catalysed by chondroitin polymerizing factor: Chpf (128990858); chondroitin sulfate synthase: Chsy (129002468).
3) (Gal)2 (GalNAc)1 (GlcA)2 (Xyl)1 (Ser)1 => (Gal)2 (GalNAc)2 (GlcA)2 (Xyl)1 (Ser)1. UDP-N-acetyl-D-galactosamine + G00159 <=> UDP + G00160 (R05932, EC 2.4.1.175). Catalysed by chondroitin polymerizing factor: Chpf; chondroitin sulfate synthase: Chsy.

Other genes on the map:
* 128998468: carbohydrate sulfotransferase 11-like [K01017; EC 2.8.2.5]
* 128998478: carbohydrate sulfotransferase 11-like [K01017; EC 2.8.2.5]

Modules complete in this genome:
* Glycosaminoglycan biosynthesis, linkage tetrasaccharide (M00057)
* Glycosaminoglycan biosynthesis, chondroitin sulfate backbone (M00058)
